Organism: Setaria italica
Source: MapMan bin assignment (PLAZA 5.0)

Genes assigned to this bin (11):
Seita.2G031800, Seita.3G120200, Seita.3G253400, Seita.3G368700, Seita.3G403000, Seita.5G189900, Seita.5G453900, Seita.9G110200, Seita.9G142100, Seita.9G306200, Seita.9G547400

MapMan bin: Solute transport > channels > calcium-permeable channel (OSCA)
Identifier: 24.3.7
Parent bin: Solute transport > channels
